Organism: Idiomarina zobellii. Proteins placed by automatic annotation (unreviewed entries).

Member: carnitine 3-dehydrogenase (EC 1.1.1.108). Genes: AFK76_11165 (A0A837NCT8)
  carnitine + NAD(+) = 3-dehydrocarnitine + NADH + H(+) [RHEA:19265]

Pathway: carnitine metabolism (amine and polyamine metabolism) in Idiomarina zobellii.
